EIF5A hypusination in Melipona quadrifasciata

Class: Protein modification. Proteins placed by automatic annotation (unreviewed entries).

Member: deoxyhypusine monooxygenase (EC 1.14.99.29). Genes: WN51_09833 (A0A0M9A7L4)
  [eIF5A protein]-deoxyhypusine + AH2 + O2 = [eIF5A protein]-hypusine + A + H2O [RHEA:14101]
